DUMP biosynthesis in Ophiocordyceps camponoti-floridani

Class: Pyrimidine metabolism. Proteins placed by automatic annotation (unreviewed entries).

Sub-pathway: dUMP from dCTP (dUTP route)
Step 2 of 2: dUTP diphosphatase (EC 3.6.1.23). Genes: GQ602_007287 (A0A8H4VAX7)
  dUTP + H2O = dUMP + diphosphate + H(+) [RHEA:10248]
